# miR-130/301/454 (seed AGUGCAA)

Organism: Bos taurus
Source: TargetScanHuman 8.0
Method: default predictions from seed matches in 3' UTRs; a lower score predicts stronger repression; sites lie in this species' sequence aligned to the human 3' UTR, and genes are matched by the human symbol

Members: bta-miR-130a CAGUGCAAUGUUAAAAGGGCAU; bta-miR-130b CAGUGCAAUGAUGAAAGGGCAU; bta-miR-301a CAGUGCAAUAGUAUUGUCAAAGCAU; bta-miR-301b CAGUGCAAUGAUAUUGUCAAAGCAU; bta-miR-454 UAGUGCAAUAUUGCUUAUAGGGU

Cumulative weighted context++ score -0.4 or lower (176):
MBNL1, SKIDA1, UBXN2B, HBP1, ARID5B, RFX7, WDR47, MAPK6, SMOC1, GADD45A, NPEPL1, RAP2C, PURG, TGFBR2, CLIP1, C7orf60, ZMAT3, DDHD2, FBXO28, SLC44A1, GPR137C, ZBTB18, KLF7, LONRF1, CSNK1G1,
SKP1, LDLR, ZIC5, SGCB, MDFIC, HOXA3, PAN3, TRERF1, C5orf30, KBTBD8, NEUROG1, RTCA, SMARCD2, ZNF217, QKI, SLC6A6, NABP1, IRF1, SOS2, STIMATE, ARL5B, PRR15, SLC2A4RG, MET, ZNF3,
IGF1, FRZB, SOX4, SYBU, KLF6, MYBL1, STK33, PIK3CB, MAF, EREG, KALRN, HIVEP2, ACVR1, TSC1, ATRN, POU4F1, NRBF2, ST18, MIER1, SH3D19, KDM2A, STX7, SLAIN1, SBF2, CHMP3,
FMR1, PPP1R2, WNT2B, BTF3L4, LAPTM4A, LDAF1, MID1IP1, NPAT, CPEB2, NPNT, ABHD3, CCDC126, RPA2, ABRAXAS2, ST8SIA5, LRP8, HS3ST5, BHLHE41, ZFPM2, CNOT7, FOSL1, ESR1, VPS37A, POU6F1, RAI2,
ARHGEF26, CBFB, RTN1, MTMR10, DSEL, PGM2L1, ACBD5, CSMD1, NFIA, SLC35D1, FASTK, HPRT1, NUDT10, MEX3C, TSHZ1, CPEB3, MEOX2, WDR20, DYNLL2, C16orf70, FNDC4, HSPA4L, THOP1, CDADC1, PPARG,
RBM25, ZBTB4, NAA30, DDX6, KLHL3, ATP2B2, MDM4, ENAH, UBL3, EPC2, CDK19, HOXB1, ENPP5, FICD, KCNA4, LDLRAD4, APCDD1, SRSF2, INHBB, ADAM12, CHST1, RNF103-CHMP3, PTEN, CPEB1, SNX2,
DLL1, TAFA1, KLHL20, MMGT1, RAB9B, TMEM170B, GJA1, PVRL3, GAREM1, BOD1L2, LBR, ARHGAP12, RRAGD, PFN2, AP005482.1, ULK2, PCNX1, NPTX1, BTG1, PRKAA2, G3BP2, TES, RNF38, AR, FAM107B,
CALM2

Score from -0.4 to -0.2 (437):
UBAP2L RNF2 CYP2U1 FAM13B UBE3B TRPC3 HABP4 NRP1 VPS37B SLC25A12 CANX HIVEP1 BHLHE40 TNFRSF1B USP8 PPP1R15B CENPO RB1CC1 ARHGEF4 SIRT7 SPEN TGOLN2 RNF11 GMFB UGT8
NHLH2 WDFY3 GGA1 NOCT FUT9 MAST2 RNF216 AGO1 SLC39A10 ARK2C ZNRF1 ADGRB3 STX12 SGTB DNAJC16 VCF1 PLCB1 STOX2 CAST IKZF5 AGFG1 RASSF2 TSC22D1 VGLL2 MED12L
ZBTB37 TENT5B SLITRK2 MTMR9 DCP2 TNF UXS1 NCKAP5 CBX6 ABCA1 WNT10A C1GALT1 MAP3K9 NPTN IQGAP2 NECAP2 EPHB4 ST3GAL3 ZPLD1 VMP1 GLRA3 DLG2 BTBD3 MFSD6 RAB1A
DOCK3 CCT6A BBX SHANK2 C7H5orf24 CDH20 PDE7B ARHGAP24 HOXB3 SNAP25 ARFIP1 YIPF5 ENPP6 BACH2 RND2 FZD6 ACSL4 PRUNE2 ERO1B TMEM63B ZFP91 CNOT6 USP47 UHRF2 MPPED2
SOCS5 MXD1 RNF145 SLC9A2 RLIM EDN1 BARHL2 UCP3 RBM20 PDGFRA SULF1 GRB10 CAMSAP2 CHMP4B AGO4 NFIB ZNF365 GADD45B ZBTB7A SH2B3 PRKACB DAAM1 LMTK2 SFMBT1 TAOK1
MAP4 TBL1XR1 RBM33 CASP2 TSPYL2 PDIK1L OSBPL10 PRNP TMOD1 S1PR2 CEP55 HOXC8 SLC8A1 PEX5L ARHGAP1 NME7 MDGA2 SNX5 PRKAA1 RASSF3 RAPGEF4 FAM78A R3HDM1 SMCR8 GMNC
VGLL4 L3MBTL3 GAP43 ARX SBSPON CYLD ATP2A2 CNOT6L USP6 RARB PPFIA2 HECA MYT1 LCLAT1 PLEKHF2 PLCL2 SESTD1 DCBLD2 ARRDC3 PSAP UBE2D1 SMAD5 RAB5A CERT1 SOWAHB
RASGEF1A SELENOI PMEPA1 PTPN4 ESCO2 CLCN5 CCND3 SPRYD3 CMPK2 TAF13 NHSL2 PTP4A1 GOLT1B ZBTB35 LRP1B FRMD6 ITPRIPL2 CNIH1 SNX27 BMPR2 OSTF1 SLF2 MAP3K12 PTGES3 CPEB4
OTUD3 FERMT2 TSPAN18 CHD5 ANKRD28 EIF4E3 AL020996.1 PAX6 SPOCK1 PIP4P1 DENND4C FYCO1 ATG16L1 ABCB7 DIP2A UNC13A ZCCHC14 CD300LG G6PC2 RAB34 BPTF ANKRD12 ATP11A THSD7A NEUROD1
PIGA MAPRE3 AK4 BAG5 ATG4D REEP1 SLC25A44 ASXL2 CCDC6 ITGB8 BTAF1 KIF13A SPRED1 ARL6IP1 APPL1 SMIM12 ARAP2 PNRC1 SERINC3 TGFBR1 MAFB SLC35F3 ERBB3 TGFA SLC24A3
RPS6KA5 TBC1D8 RDX IL1RAP FAM13A NIPA2 NHSL1 JARID2 FAM53B ARL4A STIM2 DPYSL2 ZNF367 KMT2C ATXN7L1 NR3C2 PAK6 KLF3 MLLT6 HRK ROBO2 BAHD1 B4GALNT3 GPD2 SALL3
RAB30 SNIP1 CHIC1 E2F2 FIBIN UNC13C EFR3A PTPRG GCLC TTYH3 SETD7 LRRTM2 CDK2AP2 AKAP1 SPOPL GDA EPHA7 CTIF SATB1 NALF1 DEPDC1 KCNJ10 PLEKHG5 YTHDF2 RALBP1
CHRM2 ACBD3 RUNX3 TRIM37 E2F7 THRA DGKE IPCEF1 PCGF5 CDKN1A MYO10 ITGA4 MYB EGR3 SATB2 SNPH LRP2 CDS1 TCF4 SPHK2 ELK3 INHBA CCDC85A TAF4 IL25
USP48 LRIG1 FXR1 GPR155 PHAX TNRC6A SOX21 FOXF2 VPS13C DENND1A GPATCH8 CLTC ZNF451 KMT2A XYLT1 ACER2 FBXW11 USP33 ARFGEF1 EOGT HOMER1 DCAF8 NCKAP1L BRWD1 QSER1
MIEF1 FAM43A SYT6 ZDHHC23 MIGA2 AHR CAPRIN2 SEL1L3 SLC17A7 ZNF800 ADAMTS20 DNAJC10 NEXMIF TBC1D12 LRP12 NOL4 B4GALT5 LCOR MEMO1 DYNC1LI2 KIT ZEB2 STC1 SUV39H1 SIX4
MEX3D NALF2 JADE1 SNAP23 BTBD7 SZRD1 DMRT3 SLC71A1 TRAPPC8 MB21D2 OTX2 EDA GJD2 PIKFYVE S1PR1 TOR1AIP2 STAM DLC1 TMEM87B PHACTR2 AKAP11 SASH1 TIMM9 TESK2 RORB
DCUN1D3 ZFAND5 CMPK1 NDEL1 HECW2 PIK3C2A ROCK2 IL6ST RAB12 TBPL1 KATNBL1 FAM73A MAP1B CEP170 MSMO1 RASGRF2 UBE2W INSYN2B MIER3 POU3F2 HECTD1 ITPR1 CLCN6 PSD GTF2H1
PPP6R1 STT3B NAA50 TSPAN3 RNF180 CFL2 ABCD3 CLCN4 ATXN1 LRP4 TRIM3 SLC24A2

Score weaker than -0.2, or not scored (356):
AAK1, ADAMTS18, ADAMTS19, ADAR, ADARB2, ADCYAP1, AFF3, AGO3, AGPAT3, AKIRIN2, ALG14, AMPD3, ANKIB1, ANKRD13C, ANKRD52, ARHGAP35, ARHGEF12, ATG14, ATXN2, BAZ1A, BAZ2A, BCL2L11, BIRC6, BLCAP, BRWD3,
BZRAP1, C11orf57, C9orf69, CALCOCO2, CASD1, CAV2, CBLB, CCDC88A, CCDC9, CCNA2, CCSER2, CDC73, CEP97, CHD9, CLCN3, CLOCK, CLUH, CNOT2, CNR1, CNTNAP5, COG5, COL9A3, COX7A2L, CRACD, CREB1,
CREB5, CRISPLD1, CSF1, CSNK2A1, CUL3, CYB5R4, DDI2, DEDD, DGKH, DIAPH3, DICER1, DNAL1, DNM2, DOK4, DORIP1, DYRK2, EFNA5, EFNB2, ELL, ENDOD1, ENPP4, EPC1, EPS15, ERBB4, ERN1,
ERP44, ESS2, ETV3, FAM216A, FAM222A, FAT3, FAXC, FBXO10, FBXO48, FIGN, FMNL3, FOSL2, FOXP1, FSD1L, FUBP1, FZD3, GAN, GAPVD1, GATAD2B, GBX2, GGA2, GMEB1, GNPTG, GPBP1, GPCPD1,
GPR158, GPR174, GPT2, GRID2, GRIK2, GRIN2A, HCFC2, HEG1, HIPK3, HLF, HOOK3, HOXB2, HSPA8, IGF2BP1, IGFBP5, IGSF3, IL15, IMPDH1, INO80, INSIG1, INTS8, ITGA11, ITGA9, ITPK1, JCAD,
JMY, KCNJ6, KCNK10, KCNN3, KDM7A, KIAA1210, KIF5C, KLHDC8A, KLHL15, KLHL21, KMT5B, LAMC1, LARP4, LARP4B, LGALSL, LHX4, LIMD2, LIN28A, LMBRD2, LOC509283, LRCH1, LRP6, LVRN, LYSMD3, M6PR,
MAFG, MAML1, MAML2, MAML3, MAP4K4, MAP7, MARK3, MBD2, MBNL3, MECP2, MFAP3L, MIB1, MLEC, MLLT10, MTF1, MTMR12, MYH14, MYO1E, MYT1L, N4BP1, NACC2, NAV2, NCKAP1, NCOA1, NCOA3,
NEK9, NFATC2, NFIC, NFYA, NHS, NOVA2, NR2C2AP, NR6A1, NRDC, NSD3, NUFIP2, OSBPL6, OTUD4, PAFAH1B1, PALS2, PAWR, PCYT2, PDE3A, PEA15, PHF12, PHF14, PHF20, PHF3, PIP4P2, PITPNM2,
PLAA, PLEKHO1, PLXDC2, PPARGC1A, PPP1R9A, PPP2R5E, PPP6R2, PRDM10, PRDM15, PRICKLE2, PRKD3, PRKG1, PROX1, PRPF40A, PRR14L, PSD3, PTBP2, PTCHD4, PTGR3, PTPN14, PTPRJ, PTPRM, PWWP3B, PXDN, PXMP4,
RAB10, RAB4A, RAB5B, RACGAP1, RALGAPA2, RALGPS1, RALGPS2, RASAL1, RASD1, RASSF4, RBBP8, RBFOX2, RBM17, RMND5A, RNPEPL1, ROBO1, RUNX1T1, RYBP, SAMD8, SAR1B, SBNO1, SCARA3, SCML4, SCRT1, SCUBE3,
SEC31B, SERPINH1, SH3PXD2A, SHC3, SHISAL1, SIK2, SLC12A5, SLC25A26, SLC25A30, SLC25A32, SLC25A46, SLC27A1, SLC2A1, SLMAP, SMURF2, SOX5, SP1, SPART, SPATA2, SPRY4, SPTY2D1, SRSF10, SRSF7, STARD13, STX6,
SUB1, SUGT1, SYNCRIP, SYNM, TACC1, TAF1D, TANC1, TANC2, TARDBP, TBC1D19, TBCEL, TCIRG1, TENM1, TERF2, TET3, TEX2, TEX261, TFCP2L1, TFDP2, TGFB2, TLCD3A, TMEM151B, TMEM167B, TMEM50B, TMEM87A,
TMEM9B, TMOD3, TMTC3, TNPO1, TNRC6C, TOB2, TOGARAM1, TOM1L2, TP63, TRPS1, TUBGCP3, TXNIP, UACA, UBC, UBE2D2, UBE2D3, UBE2K, UBN2, UGCG, UHMK1, ULK1, USP13, USP32, USP44, USP46,
VANGL1, VGLL3, VPS13D, VSIG10, WASL, WDFY2, WDR7, WEE1, WNK3, WNT1, WWC2, XKRX, YY1, ZBTB16, ZBTB20, ZBTB7B, ZC3H12C, ZCCHC24, ZDHHC14, ZEB1, ZFC3H1, ZFP3, ZFYVE26, ZFYVE9, ZNF275,
ZNF609, ZNF652, ZNF704, ZNF711, ZNF804B, ZNF827
